RNA biosynthesis > transcriptional regulation > transcription factor (Trihelix)
Helianthus annuus, MapMan bin assignment (PLAZA 5.0)

Identifier: 15.5.20
Parent bin: RNA biosynthesis > transcriptional regulation

Genes assigned to this bin (34):
HanXRQChr01g0008201 HanXRQChr01g0016011 HanXRQChr01g0017711 HanXRQChr01g0028421 HanXRQChr01g0028431 HanXRQChr02g0032711 HanXRQChr02g0036281 HanXRQChr02g0040661 HanXRQChr03g0082381 HanXRQChr03g0089721 HanXRQChr04g0108101 HanXRQChr04g0114451 HanXRQChr05g0147481 HanXRQChr05g0161901 HanXRQChr06g0167061 HanXRQChr06g0174821 HanXRQChr08g0228661 HanXRQChr09g0253241 HanXRQChr09g0275261 HanXRQChr10g0279031 HanXRQChr10g0294011 HanXRQChr11g0331761 HanXRQChr11g0344011 HanXRQChr11g0351351 HanXRQChr12g0382151
HanXRQChr13g0400101 HanXRQChr14g0443931 HanXRQChr15g0487061 HanXRQChr15g0491601 HanXRQChr16g0500941 HanXRQChr16g0513221 HanXRQChr16g0515771 HanXRQChr17g0533971 HanXRQChr17g0540041
